A KEGG organism pathway
Organism: Polaromonas naphthalenivorans (Prokaryotes > Bacteria > Betaproteobacteria > Polaromonas)
The steps and any description are KEGG's general ones. This genome's genes are matched to them by orthology.

Reaction sequence 1
1) Biphenyl => cis-2,3-Dihydro-2,3-dihydroxybiphenyl. Biphenyl + Oxygen + NADH + H+ <=> cis-2,3-Dihydro-2,3-dihydroxybiphenyl + NAD+ (R05263, EC 1.14.12.18). Catalysed by biphenyl 2,3-dioxygenase subunit alpha: Pnap_4152; biphenyl 2,3-dioxygenase subunit beta: Pnap_4151; biphenyl 2,3-dioxygenase ferredoxin component: Pnap_4149; biphenyl 2,3-dioxygenase ferredoxin reductase component: Pnap_4148. Alternatively: Biphenyl + Oxygen + NADPH + H+ <=> cis-2,3-Dihydro-2,3-dihydroxybiphenyl + NADP+ (R05264, EC 1.14.12.18). Catalysed by biphenyl 2,3-dioxygenase subunit alpha: Pnap_4152; biphenyl 2,3-dioxygenase subunit beta: Pnap_4151; biphenyl 2,3-dioxygenase ferredoxin component: Pnap_4149; biphenyl 2,3-dioxygenase ferredoxin reductase component: Pnap_4148.
2) cis-2,3-Dihydro-2,3-dihydroxybiphenyl => Biphenyl-2,3-diol. cis-2,3-Dihydro-2,3-dihydroxybiphenyl + NAD+ <=> Biphenyl-2,3-diol + NADH + H+ (R05239, EC 1.3.1.56). Catalysed by cis-2,3-dihydrobiphenyl-2,3-diol dehydrogenase: Pnap_4147.
3) Biphenyl-2,3-diol => 2-Hydroxy-6-oxo-6-phenylhexa-2,4-dienoate. Biphenyl-2,3-diol + Oxygen <=> 2-Hydroxy-6-oxo-6-phenylhexa-2,4-dienoate (R03462, EC 1.13.11.39). Catalysed by biphenyl-2,3-diol 1,2-dioxygenase: Pnap_4146.
4) 2-Hydroxy-6-oxo-6-phenylhexa-2,4-dienoate => 2-Hydroxy-2,4-pentadienoate + Benzoate. 2-Hydroxy-6-oxo-6-phenylhexa-2,4-dienoate + H2O <=> Benzoate + 2-Hydroxy-2,4-pentadienoate (R02606, EC 3.7.1.8). Catalysed by 2,6-dioxo-6-phenylhexa-3-enoate hydrolase: Pnap_4141.
5) New starting compound: 4-Chlorobiphenyl => cis-2,3-Dihydro-2,3-dihydroxy-4'-chlorobiphenyl. 4-Chlorobiphenyl + Oxygen + NADH + H+ <=> cis-2,3-Dihydro-2,3-dihydroxy-4'-chlorobiphenyl + NAD+ (R05261, EC 1.14.12.18). Catalysed by biphenyl 2,3-dioxygenase subunit alpha: Pnap_4152; biphenyl 2,3-dioxygenase subunit beta: Pnap_4151; biphenyl 2,3-dioxygenase ferredoxin component: Pnap_4149; biphenyl 2,3-dioxygenase ferredoxin reductase component: Pnap_4148. Alternatively: 4-Chlorobiphenyl + Oxygen + NADPH + H+ <=> cis-2,3-Dihydro-2,3-dihydroxy-4'-chlorobiphenyl + NADP+ (R05262, EC 1.14.12.18). Catalysed by biphenyl 2,3-dioxygenase subunit alpha: Pnap_4152; biphenyl 2,3-dioxygenase subunit beta: Pnap_4151; biphenyl 2,3-dioxygenase ferredoxin component: Pnap_4149; biphenyl 2,3-dioxygenase ferredoxin reductase component: Pnap_4148.
6) cis-2,3-Dihydro-2,3-dihydroxy-4'-chlorobiphenyl => 2,3-Dihydroxy-4'-chlorobiphenyl. cis-2,3-Dihydro-2,3-dihydroxy-4'-chlorobiphenyl + NAD+ <=> 2,3-Dihydroxy-4'-chlorobiphenyl + NADH + H+ (R05241, EC 1.3.1.56). Catalysed by cis-2,3-dihydrobiphenyl-2,3-diol dehydrogenase: Pnap_4147.
7) 2,3-Dihydroxy-4'-chlorobiphenyl => 2-Hydroxy-6-oxo-6-(4'-chlorophenyl)-hexa-2,4-dienoate. 2,3-Dihydroxy-4'-chlorobiphenyl + Oxygen <=> 2-Hydroxy-6-oxo-6-(4'-chlorophenyl)-hexa-2,4-dienoate (R05245, EC 1.13.11.39). Catalysed by biphenyl-2,3-diol 1,2-dioxygenase: Pnap_4146.
8) 2-Hydroxy-6-oxo-6-(4'-chlorophenyl)-hexa-2,4-dienoate => 2-Hydroxy-2,4-pentadienoate + 4-Chlorobenzoate. 2-Hydroxy-6-oxo-6-(4'-chlorophenyl)-hexa-2,4-dienoate + H2O <=> 4-Chlorobenzoate + 2-Hydroxy-2,4-pentadienoate (R05359, EC 3.7.1.8). Catalysed by 2,6-dioxo-6-phenylhexa-3-enoate hydrolase: Pnap_4141.

Further reactions
  2-Hydroxy-2,4-pentadienoate => 4-Hydroxy-2-oxopentanoate. 2-Hydroxy-2,4-pentadienoate + H2O <=> 4-Hydroxy-2-oxopentanoate (R02601, EC 4.2.1.80). Catalysed by 2-oxopent-4-enoate/cis-2-oxohex-4-enoate hydratase: Pnap_4144.
  4-Hydroxy-2-oxopentanoate => Pyruvate + Acetaldehyde. Acetaldehyde + Pyruvate <=> 4-Hydroxy-2-oxopentanoate (R00750, EC 4.1.3.39). Catalysed by 4-hydroxy-2-oxovalerate/4-hydroxy-2-oxohexanoate aldolase: Pnap_4142.
  Acetaldehyde => Acetyl-CoA. Acetaldehyde + CoA + NAD+ <=> Acetyl-CoA + NADH + H+ (R00228, EC 1.2.1.10). Catalysed by acetaldehyde/propanal dehydrogenase: Pnap_4143.
  1,1-Dichloro-2,2-bis(4-chlorophenyl)ethylene => cis-3-[2,2-Dichloro-1-(4-chlorophenyl)vinyl]-6-chlorocyclohexa-3,5-diene-1,2-diol. 1,1-Dichloro-2,2-bis(4-chlorophenyl)ethylene + NADH + H+ + Oxygen <=> cis-3-[2,2-Dichloro-1-(4-chlorophenyl)vinyl]-6-chlorocyclohexa-3,5-diene-1,2-diol + NAD+ (R05475, EC 1.14.12.-). Catalysed by biphenyl 2,3-dioxygenase subunit alpha: Pnap_4152; biphenyl 2,3-dioxygenase subunit beta: Pnap_4151; biphenyl 2,3-dioxygenase ferredoxin component: Pnap_4149; biphenyl 2,3-dioxygenase ferredoxin reductase component: Pnap_4148.
  1,1-Dichloro-2-(dihydroxy-4'-chlorophenyl)-2-(4'-chlorophenyl)ethylene => 6-Oxo-2-hydroxy-7-(4'-chlorophenyl)-3,8,8-trichloroocta-2E,4E,7E-trienoate. 1,1-Dichloro-2-(dihydroxy-4'-chlorophenyl)-2-(4'-chlorophenyl)ethylene + Oxygen <=> 6-Oxo-2-hydroxy-7-(4'-chlorophenyl)-3,8,8-trichloroocta-2E,4E,7E-trienoate (R05256, EC 1.13.11.-). Catalysed by biphenyl-2,3-diol 1,2-dioxygenase: Pnap_4146.
  2-Hydroxymuconate <=> gamma-Oxalocrotonate (R03966, EC 5.3.2.6). Catalysed by 4-oxalocrotonate tautomerase: Pnap_3733.

This pathway is Dioxin degradation - Polaromonas naphthalenivorans.
KEGG pathway pna00621
Class: Metabolism > Xenobiotics biodegradation and metabolism

Modules complete in this genome
  Biphenyl degradation, biphenyl => 2-oxopent-4-enoate + benzoate (M00543)
